Organism: Homo sapiens
Evidence: text mining, prediction, high-throughput screens or automatic expansion of pathway diagrams; not curated as such by hand

Text-mined or predicted regulation:
Transcription factors without a cited paper, each regulates transcription of [this gene product]: ARID3A, CREB3, ETV1, ETV4, KLF1, KLF5, MYNN, NR2F6, PGR, TFAP2A, TFAP4, ZHX2, ZNF217 [ReMap, DoRothEA confidence D]; CEBPA, ETS1, FOXA1, FOXP1, GATA2, GATA3, MITF, TFAP2C, ZNF263 [PAZAR, DoRothEA confidence D]; CTCF [ENCODE-distal, PAZAR, DoRothEA confidence D]; E2F4 [JASPAR, PAZAR, DoRothEA confidence C]; ESR1 [PAZAR, ReMap, DoRothEA confidence B]; HNF4A [HOCOMOCO, PAZAR, DoRothEA confidence C]; RAD21 [ENCODE-distal]; SPI1 [ENCODE-proximal, PAZAR, DoRothEA confidence D]

Target: SFI1
Identifier: A8K8P3
Protein name: Protein SFI1 homolog